Pathway: Arginine and proline metabolism - Saccharothrix sp. 6-C
KEGG pathway sacx00330
Organism: Saccharothrix sp. 6-C (Prokaryotes > Bacteria > Actinomycetota > Saccharothrix)
Genes are placed on KEGG's reference pathway by orthology. The organism may not use every step.
Only part of this genome's gene assignments is listed here.
Class: Metabolism > Amino acid metabolism

Proline metabolism (module M00972, complete in this genome)
Step 1: L-Ornithine <=> L-Glutamate 5-semialdehyde. L-Ornithine + 2-Oxoglutarate <=> L-Glutamate 5-semialdehyde + L-Glutamate (R00667, EC 2.6.1.13). Catalysed by ornithine--oxo-acid transaminase: rocD (IOD16_06380).
Step 2: L-Glutamate 5-semialdehyde <=> (S)-1-Pyrroline-5-carboxylate. L-Glutamate 5-semialdehyde <=> (S)-1-Pyrroline-5-carboxylate + H2O (R03314). Non-enzymatic.
Step 3: (S)-1-Pyrroline-5-carboxylate <=> L-Proline. L-Proline + NAD+ <=> (S)-1-Pyrroline-5-carboxylate + NADH + H+ (R01248, EC 1.5.1.2). Catalysed by pyrroline-5-carboxylate reductase: proC (IOD16_34515). Alternatively: L-Proline + NADP+ <=> (S)-1-Pyrroline-5-carboxylate + NADPH + H+ (R01251, EC 1.5.1.2). Catalysed by pyrroline-5-carboxylate reductase: proC.
Step 4: L-Proline => (S)-1-Pyrroline-5-carboxylate. Reaction R01253.

Further reactions
* S-Adenosyl-L-methionine => S-Adenosylmethioninamine. S-Adenosyl-L-methionine + H+ <=> S-Adenosylmethioninamine + CO2 (R00178, EC 4.1.1.50). Catalysed by S-adenosylmethionine decarboxylase: speD (IOD16_27880).
* N4-Acetylaminobutanal => 4-Acetamidobutanoate. N4-Acetylaminobutanal + NAD+ + H2O <=> 4-Acetamidobutanoate + NADH + H+ (R05050, EC 1.2.1.3). Catalysed by aldehyde dehydrogenase (NAD+): IOD16_32685.
* L-Glutamate => L-Glutamyl 5-phosphate. ATP + L-Glutamate <=> ADP + L-Glutamyl 5-phosphate (R00239, EC 2.7.2.11). Catalysed by glutamate 5-kinase: IOD16_03890.
* L-Glutamate 5-semialdehyde => L-Glutamate. L-Glutamate 5-semialdehyde + NADP+ + H2O <=> L-Glutamate + NADPH + H+ (R13148, EC 1.2.1.88). Catalysed by 1-pyrroline-5-carboxylate dehydrogenase: pruA (IOD16_03375).
* L-Arginine => L-Ornithine. L-Arginine + 2 H2O <=> L-Ornithine + CO2 + 2 Ammonia (R13308, EC 3.5.3.27). Catalysed by arginine dihydrolase: IOD16_09665.
* 4-Aminobutyraldehyde => 4-Aminobutanoate. 4-Aminobutyraldehyde + NADP+ + H2O <=> 4-Aminobutanoate + NADPH + H+ (R01986, EC 1.2.1.3). Catalysed by aldehyde dehydrogenase (NAD+): IOD16_32685.
* 4-Aminobutyraldehyde => 4-Aminobutanoate. 4-Aminobutyraldehyde + NAD+ + H2O <=> 4-Aminobutanoate + NADH + H+ (R02549, EC 1.2.1.3). Catalysed by aldehyde dehydrogenase (NAD+): IOD16_32685.
* L-Glutamate 5-semialdehyde => L-Glutamate. L-Glutamate 5-semialdehyde + NAD+ + H2O <=> L-Glutamate + NADH + H+ (R00245, EC 1.2.1.88). Catalysed by 1-pyrroline-5-carboxylate dehydrogenase: pruA.
* (S)-1-Pyrroline-5-carboxylate => L-Glutamate. (S)-1-Pyrroline-5-carboxylate + NAD+ + 2 H2O <=> L-Glutamate + NADH + H+ (R00707, EC 1.2.1.88). Catalysed by 1-pyrroline-5-carboxylate dehydrogenase: pruA.
* L-1-Pyrroline-3-hydroxy-5-carboxylate => Hydroxyproline. Hydroxyproline + NAD+ <=> L-1-Pyrroline-3-hydroxy-5-carboxylate + NADH + H+ (R03291, EC 1.5.1.2). Catalysed by pyrroline-5-carboxylate reductase: proC.
* L-1-Pyrroline-3-hydroxy-5-carboxylate => Hydroxyproline. Hydroxyproline + NADP+ <=> L-1-Pyrroline-3-hydroxy-5-carboxylate + NADPH + H+ (R03293, EC 1.5.1.2). Catalysed by pyrroline-5-carboxylate reductase: proC.
* L-4-Hydroxyglutamate semialdehyde => L-erythro-4-Hydroxyglutamate. L-erythro-4-Hydroxyglutamate + NADH + H+ <=> L-4-Hydroxyglutamate semialdehyde + NAD+ + H2O (R05051, EC 1.2.1.88). Catalysed by 1-pyrroline-5-carboxylate dehydrogenase: pruA.
* L-1-Pyrroline-3-hydroxy-5-carboxylate => L-erythro-4-Hydroxyglutamate. L-1-Pyrroline-3-hydroxy-5-carboxylate + NAD+ + 2 H2O <=> L-erythro-4-Hydroxyglutamate + NADH + H+ (R04444, EC 1.2.1.88). Catalysed by 1-pyrroline-5-carboxylate dehydrogenase: pruA.
* L-1-Pyrroline-3-hydroxy-5-carboxylate => L-erythro-4-Hydroxyglutamate. L-1-Pyrroline-3-hydroxy-5-carboxylate + NADP+ + 2 H2O <=> L-erythro-4-Hydroxyglutamate + NADPH + H+ (R04445, EC 1.2.1.88). Catalysed by 1-pyrroline-5-carboxylate dehydrogenase: pruA.
* L-Proline <=> D-Proline (R01255, EC 5.1.1.4). Catalysed by proline racemase: IOD16_18820.
* Peptide => L-Proline. Peptide + H2O <=> L-Proline + Peptide (R00135, EC 3.4.11.5). Catalysed by proline iminopeptidase: pip (IOD16_01930).

Modules complete in this genome
* Polyamine biosynthesis, arginine => ornithine => putrescine (M00134)
* Proline biosynthesis, glutamate => proline (M00015)
* Proline metabolism (M00972)
